AGORA2 Variovorax paradoxus 110B: Fatty acid synthesis (part 2 of 2)
Organism: Variovorax paradoxus 110B
157 reactions and 106 genes.

86. 8-methyl-3-oxo-nonanoyl-ACPNADP+ oxidoreductase, EC 1.1.1.100
   8-methyl-3-oxo-nonanoyl-ACP + H+ + NADPH <-> 8-methyl-3-hydroxy-nonanoyl-ACP + NADP+  (cytosol)
   Genes: G369_RS0117055 or G369_RS0125175 or G369_RS0105995 or G369_RS0133890 or G369_RS0108205 or G369_RS0115670 or G369_RS0112510 or G369_RS0127150 or G369_RS0132745 or G369_RS0134555 or G369_RS0123455 or G369_RS0126885 or G369_RS0117085 or G369_RS0114190 or G369_RS0127585 or G369_RS0134660 or G369_RS0114240 or G369_RS0115100 or G369_RS0131280 or G369_RS0112260 or G369_RS0127145 or G369_RS0111360 or G369_RS0103345 or G369_RS0120075 or G369_RS0115505 or G369_RS0101055 or G369_RS0122295 or G369_RS0113660 or G369_RS0131890 or G369_RS0117595 or G369_RS0118455 or G369_RS0118425 or G369_RS0118460 or G369_RS0118475 or G369_RS0126740 or G369_RS0128455 or G369_RS0134450 or G369_RS0101075

87. 6-methyl-trans-hept-2-enoyl-ACPNAD+ oxidoreductase (A-specific), EC 1.3.1.9
   6-methyl-trans-hept-2-enoyl-ACP + H+ + NADH -> 6-methyl-heptanoyl-ACP + NAD+  (cytosol)
   Genes: G369_RS0104650

88. 8mtnon2eACP[c][e]:nad[c]P+ oxidoreductase (A-specific), EC 1.3.1.10
   8-methyl-trans-non-2-enoyl-ACP + H+ + NADPH -> 8-methyl-nonanoyl-ACP + NADP+  (cytosol)
   Genes: G369_RS0110965

89. 8-methyl-nonanoyl-ACPmalonyl-[acyl-carrier-protein] C-acyltransferase (decarboxylating), EC 2.3.1.41
   8-methyl-nonanoyl-ACP + H+ + Malonyl-[acyl-carrier protein] -> 10-methyl-3-oxo-undecanoyl-ACP + acyl carrier protein + CO2  (cytosol)
   Genes: (G369_RS0111370 or G369_RS0121225) and (G369_RS0108800 or G369_RS0111350 or G369_RS0121255 or G369_RS0120735)

90. 10-methyl-3-oxo-undecanoyl-ACPNADP+ oxidoreductase, EC 1.1.1.100
   10-methyl-3-oxo-undecanoyl-ACP + H+ + NADPH <-> 10-methyl-3-hydroxy-undecanoyl-ACP + NADP+  (cytosol)
   Genes: G369_RS0132745 or G369_RS0127150 or G369_RS0134555 or G369_RS0123455 or G369_RS0126885 or G369_RS0114190 or G369_RS0117085 or G369_RS0125175 or G369_RS0117055 or G369_RS0105995 or G369_RS0133890 or G369_RS0108205 or G369_RS0115670 or G369_RS0112510 or G369_RS0114240 or G369_RS0115100 or G369_RS0131280 or G369_RS0112260 or G369_RS0111360 or G369_RS0127145 or G369_RS0103345 or G369_RS0127585 or G369_RS0134660 or G369_RS0101055 or G369_RS0122295 or G369_RS0113660 or G369_RS0131890 or G369_RS0120075 or G369_RS0115505 or G369_RS0126740 or G369_RS0134450 or G369_RS0101075 or G369_RS0128455 or G369_RS0117595 or G369_RS0118455 or G369_RS0118425 or G369_RS0118460 or G369_RS0118475

91. 8-methyl-trans-non-2-enoyl-ACPNAD+ oxidoreductase (A-specific), EC 1.3.1.9
   8-methyl-trans-non-2-enoyl-ACP + H+ + NADH -> 8-methyl-nonanoyl-ACP + NAD+  (cytosol)
   Genes: G369_RS0104650

92. 3-hydroxyacyl-CoA dehydratase (3-hydroxyisobutyryl-CoA), EC 4.2.1.17
   2-Methylprop-2-enoyl-CoA + H2O -> (S)-3-Hydroxyisobutyryl-CoA  (cytosol)
   Genes: G369_RS0108750 or G369_RS0133235 or G369_RS0125575 or G369_RS0126730 or G369_RS0125540 or G369_RS0118990 or G369_RS0130090 or G369_RS0127115 or G369_RS0103315 or G369_RS0108545 or G369_RS0121130 or G369_RS0105150 or G369_RS0121625 or G369_RS0131940 or G369_RS0102800 or G369_RS0112350 or G369_RS0112180 or G369_RS0110930 or G369_RS0102305 or G369_RS0127605 or G369_RS0133215 or G369_RS0122500 or G369_RS0134550 or G369_RS0121075 or G369_RS0115640

93. 3-hydroxyacyl-CoA ((R)-3-hydroxybutanoyl-CoA), EC 4.2.1.55
   (R)-3-hydroxybutanoyl-CoA(4-) <-> crotonoyl-CoA(4-) + H2O  (cytosol)
   Genes: G369_RS0117140

94. 3-hydroxyacyl-CoA dehydratase (3-hydroxybutanoyl-CoA), EC 4.2.1.17
   (S)-3-hydroxybutanoyl-CoA(4-) <-> crotonoyl-CoA(4-) + H2O  (cytosol)
   Genes: G369_RS0133215 or G369_RS0122500 or G369_RS0127605 or G369_RS0102305 or G369_RS0110930 or G369_RS0121075 or G369_RS0115640 or G369_RS0134550 or G369_RS0131940 or G369_RS0102800 or G369_RS0121625 or G369_RS0112180 or G369_RS0112350 or G369_RS0125540 or G369_RS0126730 or G369_RS0105150 or G369_RS0121130 or G369_RS0108545 or G369_RS0103315 or G369_RS0127115 or G369_RS0130090 or G369_RS0118990 or G369_RS0133235 or G369_RS0108750 or G369_RS0125575

95. 2-Methylprop-2-enoyl-CoA (2-Methylbut-2-enoyl-CoA), EC 4.2.1.17
   2-methylcrotonoyl-CoA(4-) + H2O <-> (2S,3S)-3-hydroxy-2-methylbutanoyl-CoA(4-)  (cytosol)
   Genes: G369_RS0125575 or G369_RS0133235 or G369_RS0108750 or G369_RS0105150 or G369_RS0121130 or G369_RS0108545 or G369_RS0103315 or G369_RS0130090 or G369_RS0118990 or G369_RS0127115 or G369_RS0125540 or G369_RS0126730 or G369_RS0112180 or G369_RS0112350 or G369_RS0131940 or G369_RS0102800 or G369_RS0121625 or G369_RS0121075 or G369_RS0115640 or G369_RS0134550 or G369_RS0122500 or G369_RS0133215 or G369_RS0127605 or G369_RS0102305 or G369_RS0110930

96. 3-hydroxyacyl-CoA dehydrogenase (2-Methylacetoacetyl-CoA), EC 1.1.1.35
   (2S,3S)-3-hydroxy-2-methylbutanoyl-CoA(4-) + NAD+ <-> 2-methylacetoacetyl-CoA(4-) + H+ + NADH  (cytosol)
   Genes: (G369_RS0120275 or G369_RS0108530 or G369_RS0133215 or G369_RS0125540 or G369_RS0102805 or G369_RS0103315 or G369_RS0114125) and unknown gene

97. Fatty-Acid- Coenzyme A Ligase (Tetradecanoate), EC 6.2.1.3
   ATP + CoA + tetradecanoate (n-C14:0) -> AMP + Diphosphate + Tetradecanoyl-CoA (n-C14:0CoA)  (cytosol)
   Genes: G369_RS0118605 or G369_RS0114235 or G369_RS0122620 or G369_RS0115530 or G369_RS0111940 or G369_RS0129630 or G369_RS0130135 or G369_RS0126515 or G369_RS0135045 or G369_RS0128770 or G369_RS0115115 or G369_RS0123060 or G369_RS0118765 or G369_RS0133635 or G369_RS0134575 or G369_RS0108535 or G369_RS0129395 or G369_RS0128155 or G369_RS36060 or G369_RS0104010 or G369_RS0114170 or G369_RS0102310 or G369_RS0132680 or G369_RS0115110 or G369_RS0133250 or G369_RS0118725

98. C160 Fatty Acid Activation, EC 6.2.1.3
   ATP + CoA + Hexadecanoate (n-C16:0) -> AMP + Palmitoyl-CoA (n-C16:0CoA) + Diphosphate  (cytosol)
   Genes: G369_RS0115530 or G369_RS0111940 or G369_RS0118605 or G369_RS0114235 or G369_RS0122620 or G369_RS0130135 or G369_RS0135045 or G369_RS0126515 or G369_RS0128770 or G369_RS0123060 or G369_RS0115115 or G369_RS0129630 or G369_RS0108535 or G369_RS0128155 or G369_RS0129395 or G369_RS36060 or G369_RS0118765 or G369_RS0133635 or G369_RS0134575 or G369_RS0114170 or G369_RS0102310 or G369_RS0132680 or G369_RS0118725 or G369_RS0133250 or G369_RS0115110 or G369_RS0104010

99. Fatty-Acid- Coenzyme A Ligase (Hexadecenoate)
   ATP + CoA + Hexadecenoate (n-C16:1) <-> AMP + Hexadecenoyl-CoA (n-C16:1CoA) + Diphosphate  (cytosol)
   Genes: G369_RS0123060 or G369_RS0115115 or G369_RS0135045 or G369_RS0126515 or G369_RS0128770 or G369_RS0130135 or G369_RS0129630 or G369_RS0111940 or G369_RS0115530 or G369_RS0114235 or G369_RS0122620 or G369_RS0118605 or G369_RS0118725 or G369_RS0133250 or G369_RS0115110 or G369_RS0132680 or G369_RS0114170 or G369_RS0102310 or G369_RS0104010 or G369_RS0128155 or G369_RS0129395 or G369_RS36060 or G369_RS0108535 or G369_RS0134575 or G369_RS0133635 or G369_RS0118765

100. C180 Fatty Acid Activation, EC 6.2.1.3
   ATP + CoA + octadecanoate (n-C18:0) -> AMP + Diphosphate + Stearoyl-CoA (n-C18:0CoA)  (cytosol)
   Genes: G369_RS0104010 or G369_RS0132680 or G369_RS0118725 or G369_RS0133250 or G369_RS0115110 or G369_RS0114170 or G369_RS0102310 or G369_RS0134575 or G369_RS0118765 or G369_RS0133635 or G369_RS0108535 or G369_RS0128155 or G369_RS0129395 or G369_RS36060 or G369_RS0129630 or G369_RS0128770 or G369_RS0135045 or G369_RS0126515 or G369_RS0123060 or G369_RS0115115 or G369_RS0130135 or G369_RS0122620 or G369_RS0114235 or G369_RS0118605 or G369_RS0111940 or G369_RS0115530

101. C181 Fatty Acid Activation, EC 6.2.1.3
   ATP + CoA + octadecenoate (n-C18:1) -> AMP + Octadecenoyl-CoA (n-C18:1CoA) + Diphosphate  (cytosol)
   Genes: G369_RS0118605 or G369_RS0114235 or G369_RS0122620 or G369_RS0115530 or G369_RS0111940 or G369_RS0129630 or G369_RS0130135 or G369_RS0123060 or G369_RS0115115 or G369_RS0135045 or G369_RS0126515 or G369_RS0128770 or G369_RS0118765 or G369_RS0133635 or G369_RS0134575 or G369_RS0129395 or G369_RS36060 or G369_RS0128155 or G369_RS0108535 or G369_RS0104010 or G369_RS0114170 or G369_RS0102310 or G369_RS0115110 or G369_RS0133250 or G369_RS0118725 or G369_RS0132680

102. fatty-acid--CoA ligase (ANTEISO15), EC 6.2.1.3
   ATP + CoA + Fatty acid (Anteiso-C15:0) <-> fa4coa,Anteiso-C15:0 CoA Anteisopentadecanoyl-CoA + AMP + Diphosphate  (cytosol)
   Genes: G369_RS0108535 or G369_RS0128155 or G369_RS0129395 or G369_RS36060 or G369_RS0133635 or G369_RS0118765 or G369_RS0134575 or G369_RS0102310 or G369_RS0114170 or G369_RS0132680 or G369_RS0133250 or G369_RS0118725 or G369_RS0115110 or G369_RS0104010 or G369_RS0115530 or G369_RS0111940 or G369_RS0118605 or G369_RS0122620 or G369_RS0114235 or G369_RS0130135 or G369_RS0135045 or G369_RS0128770 or G369_RS0126515 or G369_RS0123060 or G369_RS0115115 or G369_RS0129630

103. fatty-acid--CoA ligase (ANTEISO17), EC 6.2.1.3
   ATP + CoA + Fatty acid (Anteiso-C17:0) <-> fa12coa,Anteiso-C17:0 CoA Anteisoheptadecanoyl-CoA + AMP + Diphosphate  (cytosol)
   Genes: G369_RS0104010 or G369_RS0102310 or G369_RS0114170 or G369_RS0132680 or G369_RS0118725 or G369_RS0133250 or G369_RS0115110 or G369_RS0118765 or G369_RS0133635 or G369_RS0134575 or G369_RS0108535 or G369_RS0128155 or G369_RS0129395 or G369_RS36060 or G369_RS0129630 or G369_RS0130135 or G369_RS0128770 or G369_RS0135045 or G369_RS0126515 or G369_RS0123060 or G369_RS0115115 or G369_RS0118605 or G369_RS0114235 or G369_RS0122620 or G369_RS0115530 or G369_RS0111940

104. fatty-acid--CoA ligase (ISO14), EC 6.2.1.3
   ATP + CoA + Fatty acid (Iso-C14:0) <-> AMP + fa1coa,Iso-C14:0 CoA Isotetradecanoyl-CoA + Diphosphate  (cytosol)
   Genes: G369_RS0104010 or G369_RS0102310 or G369_RS0114170 or G369_RS0132680 or G369_RS0133250 or G369_RS0115110 or G369_RS0118725 or G369_RS0133635 or G369_RS0118765 or G369_RS0134575 or G369_RS0108535 or G369_RS0129395 or G369_RS36060 or G369_RS0128155 or G369_RS0129630 or G369_RS0130135 or G369_RS0126515 or G369_RS0135045 or G369_RS0128770 or G369_RS0123060 or G369_RS0115115 or G369_RS0118605 or G369_RS0114235 or G369_RS0122620 or G369_RS0115530 or G369_RS0111940

105. fatty-acid--CoA ligase (ISO15), EC 6.2.1.3
   ATP + CoA + Fatty acid (Iso-C15:0) <-> AMP + fa3coa,Iso-C15:0 CoA Isopentadecanoyl-CoA + Diphosphate  (cytosol)
   Genes: G369_RS0118605 or G369_RS0122620 or G369_RS0114235 or G369_RS0115530 or G369_RS0111940 or G369_RS0129630 or G369_RS0130135 or G369_RS0115115 or G369_RS0123060 or G369_RS0135045 or G369_RS0126515 or G369_RS0128770 or G369_RS0118765 or G369_RS0133635 or G369_RS0134575 or G369_RS0128155 or G369_RS0129395 or G369_RS36060 or G369_RS0108535 or G369_RS0104010 or G369_RS0102310 or G369_RS0114170 or G369_RS0133250 or G369_RS0118725 or G369_RS0115110 or G369_RS0132680

106. fatty-acid--CoA ligase (ISO16), EC 6.2.1.3
   ATP + CoA + Fatty acid (iso-C16:0) <-> AMP + fa6coa,Iso-C16:0 CoA Isohexadecanoyl-CoA + Diphosphate  (cytosol)
   Genes: G369_RS0132680 or G369_RS0133250 or G369_RS0118725 or G369_RS0115110 or G369_RS0114170 or G369_RS0102310 or G369_RS0104010 or G369_RS0108535 or G369_RS36060 or G369_RS0129395 or G369_RS0128155 or G369_RS0134575 or G369_RS0133635 or G369_RS0118765 or G369_RS0126515 or G369_RS0135045 or G369_RS0128770 or G369_RS0123060 or G369_RS0115115 or G369_RS0130135 or G369_RS0129630 or G369_RS0111940 or G369_RS0115530 or G369_RS0122620 or G369_RS0114235 or G369_RS0118605

107. fatty-acid--CoA ligase (ISO17), EC 6.2.1.3
   ATP + CoA + Fatty acid (Iso-C17:0) <-> AMP + fa11coa, Iso-C17:0 CoA Isoheptadecanoyl-CoA + Diphosphate  (cytosol)
   Genes: G369_RS0132680 or G369_RS0115110 or G369_RS0133250 or G369_RS0118725 or G369_RS0114170 or G369_RS0102310 or G369_RS0104010 or G369_RS0108535 or G369_RS0129395 or G369_RS36060 or G369_RS0128155 or G369_RS0134575 or G369_RS0118765 or G369_RS0133635 or G369_RS0128770 or G369_RS0135045 or G369_RS0126515 or G369_RS0123060 or G369_RS0115115 or G369_RS0130135 or G369_RS0129630 or G369_RS0111940 or G369_RS0115530 or G369_RS0114235 or G369_RS0122620 or G369_RS0118605

108. 3-hydroxyacyl-CoA dehydrogenase (acetoacetyl-CoA), EC 1.1.1.35
   Acetoacetyl-CoA + H+ + NADH <-> (S)-3-hydroxybutanoyl-CoA(4-) + NAD+  (cytosol)
   Genes: (G369_RS0114125 or G369_RS0103315 or G369_RS0102805 or G369_RS0125540 or G369_RS0133215 or G369_RS0120275 or G369_RS0108530) and unknown gene

109. 3-hydroxyacyl-CoA dehydrogenase (3-oxohexanoyl-CoA), EC 1.1.1.35
   3-Oxohexanoyl-CoA + H+ + NADH <-> (S)-3-Hydroxyhexanoyl-CoA + NAD+  (cytosol)
   Genes: (G369_RS0120275 or G369_RS0108530 or G369_RS0125540 or G369_RS0133215 or G369_RS0114125 or G369_RS0102805 or G369_RS0103315) and unknown gene

110. 3-hydroxyacyl-CoA dehydrogenase (3-oxooctanoyl-CoA), EC 1.1.1.35
   3-Oxooctanoyl-CoA + H+ + NADH <-> (S)-3-Hydroxyoctanoyl-CoA + NAD+  (cytosol)
   Genes: unknown gene and (G369_RS0125540 or G369_RS0133215 or G369_RS0120275 or G369_RS0108530 or G369_RS0103315 or G369_RS0102805 or G369_RS0114125)

111. 3-hydroxyacyl-CoA dehydratase (3-hydroxyoctanoyl-CoA), EC 4.2.1.17
   (S)-3-Hydroxyoctanoyl-CoA <-> H2O + trans-Oct-2-enoyl-CoA  (cytosol)
   Genes: G369_RS0102305 or G369_RS0110930 or G369_RS0127605 or G369_RS0133215 or G369_RS0122500 or G369_RS0134550 or G369_RS0121075 or G369_RS0115640 or G369_RS0121625 or G369_RS0102800 or G369_RS0131940 or G369_RS0112350 or G369_RS0112180 or G369_RS0126730 or G369_RS0125540 or G369_RS0127115 or G369_RS0130090 or G369_RS0118990 or G369_RS0103315 or G369_RS0108545 or G369_RS0121130 or G369_RS0105150 or G369_RS0108750 or G369_RS0133235 or G369_RS0125575

112. acyl-CoA dehydrogenase (octanoyl-CoA), reversed, EC 1.3.8.7, 1.3.8.8
   H+ + NADH + trans-Oct-2-enoyl-CoA -> NAD+ + Octanoyl-CoA (n-C8:0CoA)  (cytosol)
   Genes: G369_RS35795 or G369_RS0124295 or G369_RS0112170 or G369_RS0117115

113. 3-hydroxyacyl-CoA dehydrogenase (3-oxodecanoyl-CoA), EC 1.1.1.35
   3-Oxodecanoyl-CoA + H+ + NADH <-> (S)-3-Hydroxydecanoyl-CoA + NAD+  (cytosol)
   Genes: (G369_RS0108530 or G369_RS0120275 or G369_RS0125540 or G369_RS0133215 or G369_RS0114125 or G369_RS0102805 or G369_RS0103315) and unknown gene

114. 3-hydroxyacyl-CoA dehydratase (3-hydroxydecanoyl-CoA), EC 4.2.1.17
   (S)-3-Hydroxydecanoyl-CoA <-> trans-Dec-2-enoyl-CoA + H2O  (cytosol)
   Genes: G369_RS0134550 or G369_RS0115640 or G369_RS0121075 or G369_RS0102305 or G369_RS0110930 or G369_RS0122500 or G369_RS0133215 or G369_RS0127605 or G369_RS0112350 or G369_RS0112180 or G369_RS0121625 or G369_RS0102800 or G369_RS0131940 or G369_RS0108545 or G369_RS0103315 or G369_RS0130090 or G369_RS0118990 or G369_RS0127115 or G369_RS0105150 or G369_RS0121130 or G369_RS0126730 or G369_RS0125540 or G369_RS0125575 or G369_RS0108750 or G369_RS0133235

115. acyl-CoA dehydrogenase (decanoyl-CoA), reversed, EC 1.3.8.7, 1.3.8.8
   trans-Dec-2-enoyl-CoA + H+ + NADH -> Decanoyl-CoA (n-C10:0CoA) + NAD+  (cytosol)
   Genes: G369_RS35795 or G369_RS0124295 or G369_RS0112170 or G369_RS0117115

116. 3-hydroxyacyl-CoA dehydrogenase (3-oxododecanoyl-CoA), EC 1.1.1.35
   3-Oxododecanoyl-CoA + H+ + NADH <-> (S)-3-Hydroxydodecanoyl-CoA + NAD+  (cytosol)
   Genes: unknown gene and (G369_RS0102805 or G369_RS0103315 or G369_RS0114125 or G369_RS0108530 or G369_RS0120275 or G369_RS0133215 or G369_RS0125540)

117. 3-hydroxyacyl-CoA dehydratase (3-hydroxydodecanoyl-CoA), EC 4.2.1.17
   (S)-3-Hydroxydodecanoyl-CoA <-> trans-Dodec-2-enoyl-CoA + H2O  (cytosol)
   Genes: G369_RS0110930 or G369_RS0102305 or G369_RS0122500 or G369_RS0133215 or G369_RS0127605 or G369_RS0134550 or G369_RS0115640 or G369_RS0121075 or G369_RS0121625 or G369_RS0131940 or G369_RS0102800 or G369_RS0112350 or G369_RS0112180 or G369_RS0126730 or G369_RS0125540 or G369_RS0103315 or G369_RS0108545 or G369_RS0118990 or G369_RS0130090 or G369_RS0127115 or G369_RS0105150 or G369_RS0121130 or G369_RS0133235 or G369_RS0108750 or G369_RS0125575

118. acyl-CoA dehydrogenase (dodecanoyl-CoA), reversed, EC 1.3.8.7, 1.3.8.8
   trans-Dodec-2-enoyl-CoA + H+ + NADH -> Dodecanoyl-CoA (n-C12:0CoA) + NAD+  (cytosol)
   Genes: G369_RS35795 or G369_RS0124295 or G369_RS0112170 or G369_RS0117115

119. 3-hydroxyacyl-CoA dehydrogenase (3-oxotetradecanoyl-CoA), EC 1.1.1.35
   3-Oxotetradecanoyl-CoA + H+ + NADH <-> (S)-3-Hydroxytetradecanoyl-CoA + NAD+  (cytosol)
   Genes: (G369_RS0125540 or G369_RS0133215 or G369_RS0108530 or G369_RS0120275 or G369_RS0103315 or G369_RS0102805 or G369_RS0114125) and unknown gene

120. 3-hydroxyacyl-CoA dehydratase (3-hydroxytetradecanoyl-CoA), EC 4.2.1.17
   (S)-3-Hydroxytetradecanoyl-CoA <-> H2O + trans-Tetradec-2-enoyl-CoA  (cytosol)
   Genes: G369_RS0103315 or G369_RS0108545 or G369_RS0118990 or G369_RS0130090 or G369_RS0127115 or G369_RS0105150 or G369_RS0121130 or G369_RS0126730 or G369_RS0125540 or G369_RS0125575 or G369_RS0108750 or G369_RS0133235 or G369_RS0134550 or G369_RS0121075 or G369_RS0115640 or G369_RS0102305 or G369_RS0110930 or G369_RS0133215 or G369_RS0122500 or G369_RS0127605 or G369_RS0112350 or G369_RS0112180 or G369_RS0121625 or G369_RS0131940 or G369_RS0102800

121. acyl-CoA dehydrogenase (tetradecanoyl-CoA), reversed, EC 1.3.8.7, 1.3.8.8
   H+ + NADH + trans-Tetradec-2-enoyl-CoA -> NAD+ + Tetradecanoyl-CoA (n-C14:0CoA)  (cytosol)
   Genes: G369_RS35795 or G369_RS0124295 or G369_RS0112170 or G369_RS0117115

122. 3-hydroxyacyl-CoA dehydrogenase (3-oxohexadecanoyl-CoA), EC 1.1.1.35
   3-oxopalmitoyl-CoA(4-) + H+ + NADH <-> (S)-3-Hydroxyhexadecanoyl-CoA + NAD+  (cytosol)
   Genes: (G369_RS0102805 or G369_RS0103315 or G369_RS0114125 or G369_RS0120275 or G369_RS0108530 or G369_RS0133215 or G369_RS0125540) and unknown gene

123. 3-hydroxyacyl-CoA dehydratase (3-hydroxyhexadecanoyl-CoA), EC 4.2.1.17
   (S)-3-Hydroxyhexadecanoyl-CoA <-> H2O + trans-Hexadec-2-enoyl-CoA  (cytosol)
   Genes: G369_RS0115640 or G369_RS0121075 or G369_RS0134550 or G369_RS0127605 or G369_RS0133215 or G369_RS0122500 or G369_RS0102305 or G369_RS0110930 or G369_RS0112180 or G369_RS0112350 or G369_RS0131940 or G369_RS0102800 or G369_RS0121625 or G369_RS0121130 or G369_RS0105150 or G369_RS0118990 or G369_RS0130090 or G369_RS0127115 or G369_RS0108545 or G369_RS0103315 or G369_RS0125540 or G369_RS0126730 or G369_RS0125575 or G369_RS0108750 or G369_RS0133235

124. acyl-CoA dehydrogenase (hexadecanoyl-CoA), irreversible, EC 1.3.8.7, 1.3.8.8
   H+ + trans-Hexadec-2-enoyl-CoA + NADH -> NAD+ + Palmitoyl-CoA (n-C16:0CoA)  (cytosol)
   Genes: G369_RS35795 or G369_RS0124295 or G369_RS0112170 or G369_RS0117115

125. 3-hydroxyadipyl-CoA dehydrogenase (NADH), EC 1.1.1.35
   (3S)-3-Hydroxyadipyl-CoA + NAD+ -> H+ + NADH + 3-Oxoadipyl-CoA  (cytosol)
   Genes: unknown gene and (G369_RS0114125 or G369_RS0102805 or G369_RS0103315 or G369_RS0120275 or G369_RS0108530 or G369_RS0125540 or G369_RS0133215)

126. beta-ketoacyl-ACP synthase, EC 2.3.1.41
   Acetyl-ACP + H+ + Malonyl-[acyl-carrier protein] -> acyl carrier protein + Acetoacetyl-ACP + CO2  (cytosol)
   Genes: (G369_RS0120735 or G369_RS0111350 or G369_RS0121255 or G369_RS0108800) and (G369_RS0121225 or G369_RS0111370)

127. 3-oxoacyl-[acyl-carrier-protein] reductase (n-C4:0), EC 1.1.1.100
   Acetoacetyl-ACP + H+ + NADPH <-> (3R)-3-Hydroxyacyl-[acyl-carrier protein] + NADP+  (cytosol)
   Genes: G369_RS0126740 or G369_RS0134450 or G369_RS0128455 or G369_RS0101075 or G369_RS0118460 or G369_RS0118475 or G369_RS0117595 or G369_RS0118425 or G369_RS0118455 or G369_RS0131890 or G369_RS0101055 or G369_RS0122295 or G369_RS0113660 or G369_RS0115505 or G369_RS0120075 or G369_RS0112260 or G369_RS0127145 or G369_RS0111360 or G369_RS0103345 or G369_RS0114240 or G369_RS0115100 or G369_RS0131280 or G369_RS0134660 or G369_RS0127585 or G369_RS0127150 or G369_RS0132745 or G369_RS0134555 or G369_RS0123455 or G369_RS0126885 or G369_RS0114190 or G369_RS0117085 or G369_RS0108205 or G369_RS0112510 or G369_RS0115670 or G369_RS0125175 or G369_RS0117055 or G369_RS0105995 or G369_RS0133890

128. 3-hydroxyacyl-[acyl-carrier-protein] dehydratase (n-C4:0), EC 4.2.1.59
   (3R)-3-Hydroxyacyl-[acyl-carrier protein] -> But-2-enoyl-[acyl-carrier protein] + H2O  (cytosol)

129. enoyl-[acyl-carrier-protein] reductase (NADH) (n-C4:0), EC 1.3.1.9
   But-2-enoyl-[acyl-carrier protein] + H+ + NADH -> Butyryl-ACP (n-C4:0ACP) + NAD+  (cytosol)
   Genes: G369_RS0104650

130. 3-oxoacyl-[acyl-carrier-protein] synthase (n-C6:0), EC 2.3.1.41
   Butyryl-ACP (n-C4:0ACP) + H+ + Malonyl-[acyl-carrier protein] -> 3-Oxohexanoyl-[acyl-carrier protein] + acyl carrier protein + CO2  (cytosol)
   Genes: (G369_RS0120735 or G369_RS0121255 or G369_RS0111350 or G369_RS0108800) and (G369_RS0121225 or G369_RS0111370)

131. 3-oxoacyl-[acyl-carrier-protein] reductase (n-C6:0), EC 1.1.1.100
   3-Oxohexanoyl-[acyl-carrier protein] + H+ + NADPH <-> (R)-3-Hydroxyhexanoyl-[acyl-carrier protein] + NADP+  (cytosol)
   Genes: G369_RS0118455 or G369_RS0118425 or G369_RS0117595 or G369_RS0118460 or G369_RS0118475 or G369_RS0134450 or G369_RS0128455 or G369_RS0101075 or G369_RS0126740 or G369_RS0120075 or G369_RS0115505 or G369_RS0122295 or G369_RS0113660 or G369_RS0101055 or G369_RS0131890 or G369_RS0127585 or G369_RS0134660 or G369_RS0131280 or G369_RS0114240 or G369_RS0115100 or G369_RS0127145 or G369_RS0111360 or G369_RS0103345 or G369_RS0112260 or G369_RS0133890 or G369_RS0125175 or G369_RS0117055 or G369_RS0105995 or G369_RS0115670 or G369_RS0112510 or G369_RS0108205 or G369_RS0126885 or G369_RS0117085 or G369_RS0114190 or G369_RS0132745 or G369_RS0127150 or G369_RS0123455 or G369_RS0134555

132. 3-hydroxyacyl-[acyl-carrier-protein] dehydratase (n-C6:0), EC 4.2.1.59
   (R)-3-Hydroxyhexanoyl-[acyl-carrier protein] -> H2O + trans-Hex-2-enoyl-[acyl-carrier protein]  (cytosol)

133. enoyl-[acyl-carrier-protein] reductase (NADH) (n-C6:0), EC 1.3.1.9
   H+ + NADH + trans-Hex-2-enoyl-[acyl-carrier protein] -> Hexanoyl-ACP (n-C6:0ACP) + NAD+  (cytosol)
   Genes: G369_RS0104650

134. 3-oxoacyl-[acyl-carrier-protein] synthase (n-C8:0), EC 2.3.1.41
   H+ + Hexanoyl-ACP (n-C6:0ACP) + Malonyl-[acyl-carrier protein] -> 3-Oxooctanoyl-[acyl-carrier protein] + acyl carrier protein + CO2  (cytosol)
   Genes: (G369_RS0121225 or G369_RS0111370) and (G369_RS0121255 or G369_RS0111350 or G369_RS0108800 or G369_RS0120735)

135. 3-oxoacyl-[acyl-carrier-protein] reductase (n-C8:0), EC 1.1.1.100
   3-Oxooctanoyl-[acyl-carrier protein] + H+ + NADPH <-> (R)-3-Hydroxyoctanoyl-[acyl-carrier protein] + NADP+  (cytosol)
   Genes: G369_RS0131280 or G369_RS0114240 or G369_RS0115100 or G369_RS0127145 or G369_RS0111360 or G369_RS0103345 or G369_RS0112260 or G369_RS0127585 or G369_RS0134660 or G369_RS0126885 or G369_RS0117085 or G369_RS0114190 or G369_RS0132745 or G369_RS0127150 or G369_RS0134555 or G369_RS0123455 or G369_RS0133890 or G369_RS0117055 or G369_RS0125175 or G369_RS0105995 or G369_RS0112510 or G369_RS0115670 or G369_RS0108205 or G369_RS0134450 or G369_RS0101075 or G369_RS0128455 or G369_RS0126740 or G369_RS0118455 or G369_RS0118425 or G369_RS0117595 or G369_RS0118460 or G369_RS0118475 or G369_RS0122295 or G369_RS0113660 or G369_RS0101055 or G369_RS0131890 or G369_RS0120075 or G369_RS0115505

136. 3-hydroxyacyl-[acyl-carrier-protein] dehydratase (n-C8:0), EC 4.2.1.59
   (R)-3-Hydroxyoctanoyl-[acyl-carrier protein] -> H2O + trans-Oct-2-enoyl-[acyl-carrier protein]  (cytosol)

137. enoyl-[acyl-carrier-protein] reductase (NADH) (n-C8:0), EC 1.3.1.9
   H+ + NADH + trans-Oct-2-enoyl-[acyl-carrier protein] -> NAD+ + Octanoyl-ACP (n-C8:0ACP)  (cytosol)
   Genes: G369_RS0104650

138. 3-oxoacyl-[acyl-carrier-protein] synthase (n-C10:0), EC 2.3.1.41
   H+ + Malonyl-[acyl-carrier protein] + Octanoyl-ACP (n-C8:0ACP) -> 3-Oxodecanoyl-[acyl-carrier protein] + acyl carrier protein + CO2  (cytosol)
   Genes: (G369_RS0111370 or G369_RS0121225) and (G369_RS0120735 or G369_RS0108800 or G369_RS0111350 or G369_RS0121255)

139. 3-oxoacyl-[acyl-carrier-protein] reductase (n-C10:0), EC 1.1.1.100
   3-Oxodecanoyl-[acyl-carrier protein] + H+ + NADPH <-> (R)-3-Hydroxydecanoyl-[acyl-carrier protein] + NADP+  (cytosol)
   Genes: G369_RS0127585 or G369_RS0134660 or G369_RS0115100 or G369_RS0114240 or G369_RS0131280 or G369_RS0112260 or G369_RS0103345 or G369_RS0111360 or G369_RS0127145 or G369_RS0105995 or G369_RS0125175 or G369_RS0117055 or G369_RS0133890 or G369_RS0108205 or G369_RS0115670 or G369_RS0112510 or G369_RS0123455 or G369_RS0134555 or G369_RS0132745 or G369_RS0127150 or G369_RS0117085 or G369_RS0114190 or G369_RS0126885 or G369_RS0117595 or G369_RS0118425 or G369_RS0118455 or G369_RS0118475 or G369_RS0118460 or G369_RS0126740 or G369_RS0134450 or G369_RS0101075 or G369_RS0128455 or G369_RS0120075 or G369_RS0115505 or G369_RS0101055 or G369_RS0122295 or G369_RS0113660 or G369_RS0131890

140. 3-hydroxyacyl-[acyl-carrier-protein] dehydratase (n-C10:0), EC 4.2.1.59
   (R)-3-Hydroxydecanoyl-[acyl-carrier protein] -> H2O + trans-Dec-2-enoyl-[acyl-carrier protein]  (cytosol)

141. enoyl-[acyl-carrier-protein] reductase (NADH) (n-C10:0), EC 1.3.1.9
   H+ + NADH + trans-Dec-2-enoyl-[acyl-carrier protein] -> Decanoyl-ACP (n-C10:0ACP) + NAD+  (cytosol)
   Genes: G369_RS0104650

142. 3-oxoacyl-[acyl-carrier-protein] synthase (n-C12:0), EC 2.3.1.41
   Decanoyl-ACP (n-C10:0ACP) + H+ + Malonyl-[acyl-carrier protein] -> 3-Oxododecanoyl-[acyl-carrier protein] + acyl carrier protein + CO2  (cytosol)
   Genes: (G369_RS0111350 or G369_RS0121255 or G369_RS0108800 or G369_RS0120735) and (G369_RS0121225 or G369_RS0111370)

143. 3-oxoacyl-[acyl-carrier-protein] reductase (n-C12:0), EC 1.1.1.100
   3-Oxododecanoyl-[acyl-carrier protein] + H+ + NADPH <-> (R)-3-Hydroxydodecanoyl-[acyl-carrier protein] + NADP+  (cytosol)
   Genes: G369_RS0134660 or G369_RS0127585 or G369_RS0112260 or G369_RS0103345 or G369_RS0111360 or G369_RS0127145 or G369_RS0115100 or G369_RS0114240 or G369_RS0131280 or G369_RS0108205 or G369_RS0112510 or G369_RS0115670 or G369_RS0105995 or G369_RS0125175 or G369_RS0117055 or G369_RS0133890 or G369_RS0123455 or G369_RS0134555 or G369_RS0127150 or G369_RS0132745 or G369_RS0114190 or G369_RS0117085 or G369_RS0126885 or G369_RS0118475 or G369_RS0118460 or G369_RS0117595 or G369_RS0118455 or G369_RS0118425 or G369_RS0126740 or G369_RS0134450 or G369_RS0128455 or G369_RS0101075 or G369_RS0115505 or G369_RS0120075 or G369_RS0131890 or G369_RS0101055 or G369_RS0122295 or G369_RS0113660

144. 3-hydroxyacyl-[acyl-carrier-protein] dehydratase (n-C12:0), EC 4.2.1.59
   (R)-3-Hydroxydodecanoyl-[acyl-carrier protein] -> H2O + trans-Dodec-2-enoyl-[acyl-carrier protein]  (cytosol)

145. enoyl-[acyl-carrier-protein] reductase (NADH) (n-C12:0), EC 1.3.1.9
   H+ + NADH + trans-Dodec-2-enoyl-[acyl-carrier protein] -> Dodecanoyl-ACP (n-C12:0ACP) + NAD+  (cytosol)
   Genes: G369_RS0104650

146. 3-oxoacyl-[acyl-carrier-protein] synthase (n-C14:0), EC 2.3.1.41
   Dodecanoyl-ACP (n-C12:0ACP) + H+ + Malonyl-[acyl-carrier protein] -> 3-Oxotetradecanoyl-[acyl-carrier protein] + acyl carrier protein + CO2  (cytosol)
   Genes: (G369_RS0121255 or G369_RS0111350 or G369_RS0108800 or G369_RS0120735) and (G369_RS0111370 or G369_RS0121225)

147. 3-oxoacyl-[acyl-carrier-protein] reductase (n-C14:0), EC 1.1.1.100
   3-Oxotetradecanoyl-[acyl-carrier protein] + H+ + NADPH <-> (R)-3-Hydroxytetradecanoyl-[acyl-carrier protein] + NADP+  (cytosol)
   Genes: G369_RS0105995 or G369_RS0125175 or G369_RS0117055 or G369_RS0133890 or G369_RS0108205 or G369_RS0112510 or G369_RS0115670 or G369_RS0123455 or G369_RS0134555 or G369_RS0127150 or G369_RS0132745 or G369_RS0114190 or G369_RS0117085 or G369_RS0126885 or G369_RS0127585 or G369_RS0134660 or G369_RS0115100 or G369_RS0114240 or G369_RS0131280 or G369_RS0112260 or G369_RS0103345 or G369_RS0127145 or G369_RS0111360 or G369_RS0120075 or G369_RS0115505 or G369_RS0101055 or G369_RS0113660 or G369_RS0122295 or G369_RS0131890 or G369_RS0117595 or G369_RS0118455 or G369_RS0118425 or G369_RS0118475 or G369_RS0118460 or G369_RS0126740 or G369_RS0101075 or G369_RS0134450 or G369_RS0128455

148. 3-hydroxyacyl-[acyl-carrier-protein] dehydratase (n-C14:0), EC 4.2.1.59
   (R)-3-Hydroxytetradecanoyl-[acyl-carrier protein] -> H2O + trans-Tetradec-2-enoyl-[acyl-carrier protein]  (cytosol)

149. enoyl-[acyl-carrier-protein] reductase (NADH) (n-C14:0), EC 1.3.1.9
   H+ + NADH + trans-Tetradec-2-enoyl-[acyl-carrier protein] -> Myristoyl-ACP (n-C14:0ACP) + NAD+  (cytosol)
   Genes: G369_RS0104650

150. 3-oxoacyl-[acyl-carrier-protein] synthase (n-C16:0), EC 2.3.1.41
   H+ + Malonyl-[acyl-carrier protein] + Myristoyl-ACP (n-C14:0ACP) -> 3-Oxohexadecanoyl-[acyl-carrier protein] + acyl carrier protein + CO2  (cytosol)
   Genes: (G369_RS0108800 or G369_RS0111350 or G369_RS0121255 or G369_RS0120735) and (G369_RS0121225 or G369_RS0111370)

151. 3-oxoacyl-[acyl-carrier-protein] reductase (n-C16:0), EC 1.1.1.100
   3-Oxohexadecanoyl-[acyl-carrier protein] + H+ + NADPH <-> R-3-hydroxypalmitoyl-[acyl-carrier protein] + NADP+  (cytosol)
   Genes: G369_RS0117595 or G369_RS0118425 or G369_RS0118455 or G369_RS0118460 or G369_RS0118475 or G369_RS0126740 or G369_RS0134450 or G369_RS0101075 or G369_RS0128455 or G369_RS0120075 or G369_RS0115505 or G369_RS0101055 or G369_RS0122295 or G369_RS0113660 or G369_RS0131890 or G369_RS0127585 or G369_RS0134660 or G369_RS0114240 or G369_RS0115100 or G369_RS0131280 or G369_RS0112260 or G369_RS0111360 or G369_RS0127145 or G369_RS0103345 or G369_RS0125175 or G369_RS0117055 or G369_RS0105995 or G369_RS0133890 or G369_RS0108205 or G369_RS0112510 or G369_RS0115670 or G369_RS0127150 or G369_RS0132745 or G369_RS0134555 or G369_RS0123455 or G369_RS0126885 or G369_RS0117085 or G369_RS0114190

152. enoyl-[acyl-carrier-protein] reductase (NADPH) (n-C14:0), EC 1.3.1.10
   H+ + NADPH + trans-Tetradec-2-enoyl-[acyl-carrier protein] -> Myristoyl-ACP (n-C14:0ACP) + NADP+  (cytosol)
   Genes: G369_RS0110965

153. enoyl-[acyl-carrier-protein] reductase (NADPH) (n-C12:0), EC 1.3.1.10
   H+ + NADPH + trans-Dodec-2-enoyl-[acyl-carrier protein] -> Dodecanoyl-ACP (n-C12:0ACP) + NADP+  (cytosol)
   Genes: G369_RS0110965

154. enoyl-[acyl-carrier-protein] reductase (NADPH) (n-C10:0), EC 1.3.1.10
   H+ + NADPH + trans-Dec-2-enoyl-[acyl-carrier protein] -> Decanoyl-ACP (n-C10:0ACP) + NADP+  (cytosol)
   Genes: G369_RS0110965

155. enoyl-[acyl-carrier-protein] reductase (NADPH) (n-C8:0), EC 1.3.1.10
   H+ + NADPH + trans-Oct-2-enoyl-[acyl-carrier protein] -> NADP+ + Octanoyl-ACP (n-C8:0ACP)  (cytosol)
   Genes: G369_RS0110965

156. enoyl-[acyl-carrier-protein] reductase (NADPH) (n-C6:0), EC 1.3.1.10
   H+ + NADPH + trans-Hex-2-enoyl-[acyl-carrier protein] -> Hexanoyl-ACP (n-C6:0ACP) + NADP+  (cytosol)
   Genes: G369_RS0110965

157. enoyl-[acyl-carrier-protein] reductase (NADPH) (n-C4:0), EC 1.3.1.10
   But-2-enoyl-[acyl-carrier protein] + H+ + NADPH -> Butyryl-ACP (n-C4:0ACP) + NADP+  (cytosol)
   Genes: G369_RS0110965